# Rfc5
Organism: Mus musculus (translated from human by orthology)
Identifier: Q9D0F6
Protein name: Replication factor C subunit 5

Regulation collected from pathway and interaction resources:
1. E2f4 (Transcription factor E2F4) activates Rfc5 [ACSN, SPIKE; PMID 16135806, 18319725]
2. Signalling regulators without a cited paper, each activates Rfc5: Gm45928, Mcm7, Pold2, Pold3, Pold4, Pole, Pole2, Stk40 [Wang]
3. Signalling regulators without a cited paper, each acts on Rfc5: Trim24 [PhosphoPoint]
4. Signalling regulators without a cited paper, each inhibits Rfc5: Ywhaz [Wang]
5. Binding partners, no direction known: Cops6 [HPRD, SPIKE; PMID 16169070]; Eef1a1 [HPRD, SPIKE; PMID 16169070]; Lrif1 [HPRD, SPIKE; PMID 16169070]; Med31 [HPRD, SPIKE; PMID 16169070]; Nab2 [HuRI, IntAct; PMID 25416956, 29892012, 31515488, 32296183]; Pcna [HINT, HPRD, SPIKE; PMID 10051561, 12171929, 38669181, 8999859, 9228079, 16189514]; Rad1 [HINT, Wang; PMID 35819203]; Rad17 [HINT, SPIKE, Wang; PMID 14605214, 14624239, 33961781, 35271311, 35819203, 16189514]; Rfc1 [HINT, SPIKE, Wang; PMID 33961781, 9488738, 17145710]; Rfc2 [HINT, HPRD, SPIKE, Wang; PMID 33961781, 35819203, 38669181, 9488738, 8692848, 9228079, 17145710]; Rfc3 [HINT, Wang; PMID 33961781, 35819203, 38669181]; Rfc4 [HINT, HPRD, HuRI, IntAct, SPIKE, Wang; PMID 33961781, 35819203, 38669181, 9092549, 9488738, 8692848, 9228079, 16189514, 25416956, 29892012, 30021884, 31515488, 32296183]; Trim38 [HuRI, IntAct; PMID 25416956, 29892012, 31515488, 32296183]; Unc119 [HPRD, SPIKE; PMID 16169070]; Xiap [HuRI, InnateDB, IntAct; PMID 25416956, 29892012, 31515488, 32296183]